EMBL GEMs Flavobacterium cauense R2A 7: TCA cycle
Organism: Flavobacterium cauense R2A 7
3 reactions and 5 genes.
The model file names no subsystems; reactions are grouped by the subsystem or pathway that their identifiers have in BiGG, VMH, KEGG or MetaCyc, so a group may be only a fragment of its pathway.

1. Pyruvate carboxylase (PC), EC 6.4.1.1
   ATP + Bicarbonate + Pyruvate -> ADP + H+ + Oxaloacetate + Phosphate  (cytosol)
   Genes: WP_023569671.1 or WP_023570080.1

2. Pyruvate dehydrogenase (dihydrolipoamide dehydrogenase) reversible (PDHcr), EC 1.8.1.4
   NAD+ + Dihydrolipoamide -> H+ + NADH + Lipoamide  (cytosol)
   Genes: WP_023571457.1 or WP_023571955.1

3. Oxoglutarate dehydrogenase (lipoamide) (AKGDa), EC 1.2.4.2
   2-Oxoglutarate + H+ + Lipoamide <-> CO2 + S Succinyldihydrolipoamide  (cytosol)
   Genes: WP_023569424.1

Genes: WP_023569424.1, WP_023569671.1, WP_023570080.1, WP_023571457.1, WP_023571955.1